One subsystem of 1206741.4 (emmamglass/ProbioticsAndWomensHealth), a genome-scale metabolic model of Nocardia concava NBRC 100430: 20 reactions and 40 genes.
The model file names no subsystems; reactions are grouped by the subsystem or pathway that their identifiers have in BiGG, VMH, KEGG or MetaCyc, so a group may be only a fragment of its pathway.
The model names genes by KEGG entries, such as nsr:NS506_02881. These are probably homologs, not this organism's own genes.

1. Indole Acetamide Hydrolase, EC 3.5.1.4
   Indole-3-acetamide + H2O => NH3 + Indoleacetate  (cytosol)
   Genes: nsr:NS506_02881 or nsr:NS506_03921 or rer:RER_38670 or nsr:NS506_04623 or nsr:NS506_00343 or nsr:NS506_04197 or mvq:MYVA_1393 or sgv:B1H19_04725 or lagg:B0E33_10030 or nsr:NS506_04940

2. Indole-3-acetaldehyde:NAD+ oxidoreductase, EC 1.2.1.3
   Indoleacetaldehyde + H2O + NAD <=> Indoleacetate + NADH + 2 H+  (cytosol)
   Genes: nsr:NS506_00422 or sld:T261_0279 or cgd:CR3_4330 or nsr:NS506_01040 or nsr:NS506_07308

3. 3-Indoleacetonitrile aminohydrolase, EC 3.5.5.1
   3-Indoleacetonitrile + 2 H2O <=> NH3 + Indoleacetate  (cytosol)
   Genes: noz:DMB37_12105 or mhyd:GTQ55_10295 or nsr:NS506_07492 or gms:SOIL9_79060 or nsr:NS506_07490

4. Hydorogen-peroxide:hydrogen-peroxide oxidoreductase, EC 1.11.1.21, 1.11.1.6
   2 3-Hydroxyanthranilate + 4 O2 => 2 O2- + Cinnavalininate + 2 H2O2 + 2 H+  (cytosol)
   Genes: rsa:RSal33209_0845 or nsr:NS506_04766 or nbr:O3I_032795 or ntp:CRH09_15145 or nsr:NS506_00969

5. Arylformamidase, EC 3.5.1.9
   N-Formylkynurenine + H2O <=> L-Kynurenine + Formate + H+  (cytosol)
   Genes: gqu:AWC35_21350 or lne:FZC33_02595 or luo:HHL09_13860 or nsr:NS506_07077

6. Aryl-formylamine amidohydrolase, EC 3.5.1.9
   5-Hydroxy-N-formylkynurenine + H2O <=> 5-Hydroxykynurenine + Formate + H+  (cytosol)
   Genes: gqu:AWC35_21350 or lne:FZC33_02595 or luo:HHL09_13860 or nsr:NS506_07077

7. N-Formylanthranilate amidohydrolase, EC 3.5.1.9
   Formylanthranilate + H2O <=> Formate + H+ + Anthranilate  (cytosol)
   Genes: gqu:AWC35_21350 or lne:FZC33_02595 or luo:HHL09_13860 or nsr:NS506_07077

8. 5-Hydroxykynurenamine decarboxy-lyase, EC 4.1.1.28
   5-Hydroxykynurenine + H+ => CO2 + 5-Hydroxykynurenamine  (cytosol)
   Genes: nsr:NS506_04357

9. 5-Hydroxykynurenamine:Oxygen Oxidoreductase(Deaminating)(Flavin-Containing), EC 1.4.3.4
   5-Hydroxykynurenamine + O2 => Quinoline-4,6-diol + NH3 + H2O2  (cytosol)
   Genes: nbr:O3I_022645 or noz:DMB37_38505 or myo:OEM_09290 or nsr:NS506_02414

10. 2-Oxoadipate Dehydrogenase Complex, EC 1.2.4.2, 1.8.1.4, 2.3.1.61
   NAD + CoA + 2-Oxoadipate <=> NADH + CO2 + Glutaryl-CoA  (cytosol)
   Genes: bsd:BLASA_3982

11. 3-Hydroxykynurenamine:Oxygen Oxidoreductase(Deaminating)(Flavin-Containing), EC 1.4.3.4
   3-Hydroxykynurenamine + O2 => Quinoline-4,8-diol + NH3 + H2O2  (cytosol)
   Genes: nbr:O3I_022645 or noz:DMB37_38505 or myo:OEM_09290 or nsr:NS506_02414

12. 2-Amino-3-carboxymuconate semialdehyde carboxy-lyase, EC 4.1.1.45
   2-Amino-3-carboxymuconate semialdehyde + H+ => 2-Aminomuconate semialdehyde + CO2  (cytosol)
   Genes: sti:Sthe_0108

13. 2-Aminomuconate Aminohydrolase, EC 3.5.99.5
   o-Aminomuconate + H2O => NH3 + 4-Oxalocrotonate  (cytosol)
   Genes: sro:Sros_9111 or sufl:FIL70_14010

14. Aromatic-L-amino-acid decarboxylase, EC 4.1.1.105, 4.1.1.28
   L-Tryptophan + H+ => CO2 + Tryptamine  (cytosol)
   Genes: nsr:NS506_04357

15. Tryptamine:Oxygen Oxidoreductase(Deaminating), EC 1.4.3.22, 1.4.3.4, 1.4.3.6
   Tryptamine + H2O + O2 => NH3 + H2O2 + Indoleacetaldehyde  (cytosol)
   Genes: nbr:O3I_022645 or noz:DMB37_38505 or myo:OEM_09290 or nsr:NS506_02414

16. Indolepyruvate Decarboxylase, EC 4.1.1.43, 4.1.1.74
   Indolepyruvate + H+ <=> CO2 + Indoleacetaldehyde  (cytosol)
   Genes: rtg:NCTC13098_01877

17. 5-Hydroxy-L-tryptophan decarboxy-lyase, EC 4.1.1.28
   5-Hydroxy-L-tryptophan + H+ => Serotonin + CO2  (cytosol)
   Genes: nsr:NS506_04357

18. Serotonin Oxidase, EC 1.4.3.4
   Serotonin + H2O + O2 => NH3 + H2O2 + 5-Hydroxyindoleacetaldehyde  (cytosol)
   Genes: nbr:O3I_022645 or noz:DMB37_38505 or myo:OEM_09290 or nsr:NS506_02414

19. 5-Hydroxyindoleacetaldehyde:NAD+ oxidoreductase, EC 1.2.1.3
   5-Hydroxyindoleacetaldehyde + H2O + NAD <=> 5-Hydroxyindoleacetate + NADH + 2 H+  (cytosol)
   Genes: nsr:NS506_00422 or sld:T261_0279 or cgd:CR3_4330 or nsr:NS506_01040 or nsr:NS506_07308

20. 2-Aminophenol:Oxygen Oxidoreductase (Dimerizing), EC 1.10.3.4
   4 o-Aminophenol + 3 O2 => 2 Isophenoxazine + 6 H2O  (cytosol)
   Genes: shy:SHJG_7149

Genes: nsr:NS506_00422, sld:T261_0279, cgd:CR3_4330, nsr:NS506_01040, nsr:NS506_07308, nsr:NS506_02881, nsr:NS506_03921, rer:RER_38670, nsr:NS506_04623, nsr:NS506_00343, nsr:NS506_04197, mvq:MYVA_1393, sgv:B1H19_04725, lagg:B0E33_10030, nsr:NS506_04940, noz:DMB37_12105, mhyd:GTQ55_10295, nsr:NS506_07492, gms:SOIL9_79060, nsr:NS506_07490, rsa:RSal33209_0845, nsr:NS506_04766, nbr:O3I_032795, ntp:CRH09_15145, nsr:NS506_00969, gqu:AWC35_21350, lne:FZC33_02595, luo:HHL09_13860, nsr:NS506_07077, bsd:BLASA_3982, nbr:O3I_022645, noz:DMB37_38505, myo:OEM_09290, nsr:NS506_02414, sti:Sthe_0108, sro:Sros_9111, sufl:FIL70_14010, nsr:NS506_04357, rtg:NCTC13098_01877, shy:SHJG_7149

Subsystem: Tryptophan metabolism